A KEGG organism pathway
Organism: Fusobacterium vincentii 3_1_36A2 (Prokaryotes > Bacteria > Fusobacteriota > Fusobacterium)
The steps and any description are KEGG's general ones. This genome's genes are matched to them by orthology.

## Genes
- HMPREF0946_02037: DNA polymerase III, alpha subunit [K02337; EC 2.7.7.7]
- HMPREF0946_01031: DNA polymerase III, alpha subunit, Gram-positive type [K03763; EC 2.7.7.7]
- HMPREF0946_01574: DNA polymerase III, subunit gamma and tau [K02343; EC 2.7.7.7]
- HMPREF0946_01727: hypothetical protein [K02341; EC 2.7.7.7]
- HMPREF0946_00390: hypothetical protein [K02340; EC 2.7.7.7]
- HMPREF0946_00082: DNA polymerase III, beta subunit [K02338; EC 2.7.7.7]
- HMPREF0946_00653: DNA polymerase III, beta subunit [K02338; EC 2.7.7.7]
- HMPREF0946_01571: replicative DNA helicase [K02314; EC 5.6.2.3]
- HMPREF0946_01100: hypothetical protein [K02314; EC 5.6.2.3]
- HMPREF0946_00949: hypothetical protein [K02316; EC 2.7.7.101]
- HMPREF0946_00778: DNA primase [K02316; EC 2.7.7.101]
- HMPREF0946_00764: single-stranded DNA-binding protein [K03111]
- HMPREF0946_02195: ribonuclease HII [K03470; EC 3.1.26.4]
- HMPREF0946_01311: DNA ligase [K01972; EC 6.5.1.2]

Name of this pathway: DNA replication - Fusobacterium vincentii 3_1_36A2
KEGG pathway fnc03030
Class: Genetic Information Processing > Replication and repair
